# Methane metabolism - Dolichospermum sp. UHCC 0315A
KEGG pathway dou00680
Organism: Dolichospermum sp. UHCC 0315A (Prokaryotes > Bacteria > Cyanobacteriota > Dolichospermum)
The steps and any description are KEGG's general ones. This genome's genes are matched to them by orthology.
Class: Metabolism > Energy metabolism

Methane is metabolized principally by methanotrophs and methanogens in the global carbon cycle. Methanotrophs consume methane as the only source of carbon, while methanogens produce methane as a metabolic byproduct. Methylotrophs, which are microorganisms that can obtain energy for growth by oxidizing one-carbon compounds, such as methanol and methane, are situated between methanotrophs and methanogens. Methanogens can obtain energy for growth by converting a limited number of substrates to methane under anaerobic conditions. Three types of methanogenic pathways are known: CO2 to methane, methanol to methane, and acetate to methane. Methanogens use 2-mercaptoethanesulfonate (CoM; coenzyme M) as the terminal methyl carrier in methanogenesis and have four enzymes for CoM biosynthesis. Coenzyme B-Coenzyme M heterodisulfide reductase (Hdr), requiring for the final reaction steps of methanogenic pathway, is divided into two types: cytoplasmic HdrABC in most methanogens and membrane-bound HdrED in Methanosarcina species. In methanotrophs and methyltrophs methane is oxidized to form formaldehyde, which is at the diverging point for further oxidation to CO2 for energy source and assimilation for biosynthesis. There are three pathways that convert formaldehyde to C2 or C3 compounds: serine pathway, ribulose monophosphate pathway, and xylulose monophosphate pathway. The first two pathways are found in prokaryotes and the third is found in yeast. As a special case of methylotrophs, various amines can be used as carbon sources in trimethylamine metabolism.

Formaldehyde assimilation, xylulose monophosphate pathway (module M00344, partly present):
1) Formaldehyde => Glycerone. Reaction R01440. No gene is listed for this step.
2) Glycerone => Glycerone phosphate. Reaction R01011. No gene is listed for this step.
3) Glycerone phosphate <=> D-Fructose 1,6-bisphosphate. D-Fructose 1,6-bisphosphate <=> Glycerone phosphate + D-Glyceraldehyde 3-phosphate (R01068, EC 4.1.2.13). Catalysed by fructose-bisphosphate aldolase, class II: fda (BMF77_03070).
4) D-Fructose 1,6-bisphosphate => D-Fructose 6-phosphate. D-Fructose 1,6-bisphosphate + H2O <=> D-Fructose 6-phosphate + Orthophosphate (R00762, EC 3.1.3.11). Catalysed by fructose-1,6-bisphosphatase I: fbp_1 (BMF77_01615); fructose-1,6-bisphosphatase II / sedoheptulose-1,7-bisphosphatase: BMF77_03545.

Further reactions:
Glycine => L-Serine. 5,10-Methylenetetrahydrofolate + Glycine + H2O <=> Tetrahydrofolate + L-Serine (R00945, EC 2.1.2.1). Catalysed by glycine hydroxymethyltransferase: glyA (BMF77_01262).
L-Serine => Hydroxypyruvate. L-Serine + Glyoxylate <=> Hydroxypyruvate + Glycine (R00588, EC 2.6.1.45). Catalysed by alanine-glyoxylate transaminase / serine-glyoxylate transaminase / serine-pyruvate transaminase: pucG (BMF77_04185).
2-Phospho-D-glycerate <=> Phosphoenolpyruvate. 2-Phospho-D-glycerate <=> Phosphoenolpyruvate + H2O (R00658, EC 4.2.1.11). Catalysed by enolase 1/2/3: eno_1 (BMF77_00385).
Phosphoenolpyruvate => Oxaloacetate. Orthophosphate + Oxaloacetate <=> H2O + Phosphoenolpyruvate + CO2 (R00345, EC 4.1.1.31). Catalysed by phosphoenolpyruvate carboxylase: ppc (BMF77_01738).
Acetate <=> Acetyl phosphate. ATP + Acetate <=> ADP + Acetyl phosphate (R00315, EC 2.7.2.1). Catalysed by acetate kinase: ackA (BMF77_01394).
Acetate <=> Acetyl-CoA. ATP + Acetate + CoA <=> AMP + Diphosphate + Acetyl-CoA (R00235, EC 6.2.1.1). Catalysed by acetyl-CoA synthetase: acsA (BMF77_00799).
5-Amino-6-(1-D-ribitylamino)uracil => 5-Amino-5-(4-hydroxybenzyl)-6-(D-ribitylimino)-5,6-dihydrouracil. 5-Amino-6-(1-D-ribitylamino)uracil + L-Tyrosine + S-Adenosyl-L-methionine <=> 5-Amino-5-(4-hydroxybenzyl)-6-(D-ribitylimino)-5,6-dihydrouracil + Iminoglycine + L-Methionine + 5'-Deoxyadenosine (R12161, EC 2.5.1.147). Catalysed by 5-amino-6-(D-ribitylamino)uracil---L-tyrosine 4-hydroxyphenyl transferase: fbiC_1 (BMF77_01492).
5-Amino-5-(4-hydroxybenzyl)-6-(D-ribitylimino)-5,6-dihydrouracil => 7,8-Didemethyl-8-hydroxy-5-deazariboflavin. 5-Amino-5-(4-hydroxybenzyl)-6-(D-ribitylimino)-5,6-dihydrouracil + S-Adenosyl-L-methionine <=> 7,8-Didemethyl-8-hydroxy-5-deazariboflavin + Ammonia + L-Methionine + 5'-Deoxyadenosine (R12162, EC 4.3.1.32). Catalysed by 7,8-didemethyl-8-hydroxy-5-deazariboflavin synthase: fbiC_2 (BMF77_03633).
(2R)-O-Phospho-3-sulfolactate => (2R)-3-Sulfolactate. (2R)-O-Phospho-3-sulfolactate + H2O <=> (2R)-3-Sulfolactate + Orthophosphate (R05789, EC 3.1.3.71). Catalysed by 2-phosphosulfolactate phosphatase: comB (BMF77_01632).
D-Fructose 6-phosphate => D-Fructose 1,6-bisphosphate. ATP + D-Fructose 6-phosphate <=> ADP + D-Fructose 1,6-bisphosphate (R00756, EC 2.7.1.11). Catalysed by ATP-dependent phosphofructokinase / diphosphate-dependent phosphofructokinase: pfp (BMF77_00529).
3-Phospho-D-glycerate => 3-Phosphonooxypyruvate. 3-Phospho-D-glycerate + NAD+ <=> 3-Phosphonooxypyruvate + NADH + H+ (R01513, EC 1.1.1.95). Catalysed by D-3-phosphoglycerate dehydrogenase / 2-oxoglutarate reductase: serA (BMF77_00954).
L-Serine => 5,10-Methylenetetrahydromethanopterin. L-Serine + 5,6,7,8-Tetrahydromethanopterin <=> 5,10-Methylenetetrahydromethanopterin + Glycine + H2O (R09099, EC 2.1.2.1). Catalysed by glycine hydroxymethyltransferase: glyA.
2-Phospho-D-glycerate <=> 3-Phospho-D-glycerate (R01518, EC 5.4.2.12). Catalysed by 2,3-bisphosphoglycerate-independent phosphoglycerate mutase: gpmI (BMF77_02170).
Pyruvate => Phosphoenolpyruvate. ATP + Pyruvate + H2O <=> AMP + Phosphoenolpyruvate + Orthophosphate (R00199, EC 2.7.9.2). Catalysed by pyruvate, water dikinase: ppsA_1 (BMF77_00542), ppsA_2 (BMF77_03597), cmdD (BMF77_04139).
S-(Hydroxymethyl)glutathione => S-Formylglutathione. S-(Hydroxymethyl)glutathione + NAD+ <=> S-Formylglutathione + NADH + H+ (R06983, EC 1.1.1.284). Catalysed by S-(hydroxymethyl)glutathione dehydrogenase / alcohol dehydrogenase: flhA (BMF77_01067).
